Siroheme biosynthesis in Oxalicibacterium flavum

Class: Porphyrin-containing compound metabolism. Proteins placed by automatic annotation (unreviewed entries).

Other members. Genes: GCM10007205_00400 (A0A8J2UKQ9), cobA (GCM10007205_26840, A0A8J2UPH0)
